One subsystem of EMBL GEMs Streptomyces glaucescens GLA O, a genome-scale metabolic model of Streptomyces glaucescens GLA O: 7 reactions and 8 genes.
The model file names no subsystems; reactions are grouped by the subsystem or pathway that their identifiers have in BiGG, VMH, KEGG or MetaCyc, so a group may be only a fragment of its pathway.

reaction | equation | compartment | EC | gene rule | PMID
BMNMSHS | Mycothiol (reduced) + Bimane → 2 H+ + Bimane conjugated mycothiol (mtb) | cytosol | - | - | -
Cys-1D-myo-inositol 2-deoxy-D-glucopyranoside synthase | ATP + L-Cysteine + 1D-myo-inositol 2-deoxy-D-glucopyranoside → AMP + 2 H+ + Diphosphate + Cys-1D-myo-inositol 2-deoxy-D-glucopyranoside | cytosol | - | WP_043499262.1 | -
Formyl coa hydrolase | Formyl-CoA + H2O → Coenzyme A + Formate + H+ | cytosol | 3.1.2.10 | WP_043498495.1 | -
MYCTR | Nicotinamide adenine dinucleotide phosphate + 2 Mycothiol (reduced) ⇌ H+ + Nicotinamide adenine dinucleotide phosphate - reduced + Mycothiol (oxidized - dimer) | cytosol | - | WP_043506559.1 | -
MYCTR2 | Oxidized glutathione + 2 Mycothiol (reduced) ⇌ 2 Reduced glutathione + Mycothiol (oxidized - dimer) | cytosol | - | WP_043506559.1 | -
Peroxidase (multiple substrates) | Hydrogen peroxide + Methanol → Formaldehyde + 2 H2O | cytosol | 1.11.1.7 | WP_043498223.1 | -
Aldehyde dehydrogenase  formaldehyde  NAD | Formaldehyde + H2O + Nicotinamide adenine dinucleotide → Formate + 2 H+ + Nicotinamide adenine dinucleotide - reduced | cytosol | 1.2.1.46 | WP_043502898.1 or WP_043503612.1 or WP_043503648.1 or WP_043505643.1 | -

Subsystem: Redox Metabolism